A KEGG organism pathway
Organism: Mannheimia succiniciproducens (Prokaryotes > Bacteria > other Gammaproteobacteria > Basfia)
Projected from a reference pathway through KEGG orthologs, so not all of it need apply to this organism.

Reaction sequence 1:
Step 1: D-Galacturonate <=> D-Tagaturonate (R01983, EC 5.3.1.12). Catalysed by glucuronate isomerase: uxaC (MS0544).
Step 2: D-Tagaturonate => D-Altronate. D-Altronate + NAD+ <=> D-Tagaturonate + NADH + H+ (R02555, EC 1.1.1.58). Catalysed by tagaturonate reductase: mtlD (MS0529).
Step 3: D-Altronate => 2-Dehydro-3-deoxy-D-gluconate. D-Altronate <=> 2-Dehydro-3-deoxy-D-gluconate + H2O (R01540, EC 4.2.1.7). Catalysed by altronate hydrolase: uxaA (MS0530).
Step 4: 2-Dehydro-3-deoxy-D-gluconate <=> 2-Dehydro-3-deoxy-6-phospho-D-gluconate. ATP + 2-Dehydro-3-deoxy-D-gluconate <=> ADP + 2-Dehydro-3-deoxy-6-phospho-D-gluconate (R01541, EC 2.7.1.45). Catalysed by 2-dehydro-3-deoxygluconokinase: rbsK (MS0545), rbsK (MS0565).
Step 5: 2-Dehydro-3-deoxy-6-phospho-D-gluconate <=> Pyruvate + D-Glyceraldehyde 3-phosphate. 2-Dehydro-3-deoxy-6-phospho-D-gluconate <=> D-Glyceraldehyde 3-phosphate + Pyruvate (R05605, EC 4.1.2.14). Catalysed by 2-dehydro-3-deoxyphosphogluconate aldolase / (4S)-4-hydroxy-2-oxoglutarate aldolase: eda (MS0546), eda (MS0566).

Further reactions:
* D-Xylulose <=> D-Xylulose 5-phosphate. ATP + D-Xylulose <=> ADP + D-Xylulose 5-phosphate (R01639, EC 2.7.1.17). Catalysed by xylulokinase: xylB (MS2372).
* D-Glucose 1-phosphate => UDP-glucose. UTP + D-Glucose 1-phosphate <=> Diphosphate + UDP-glucose (R00289, EC 2.7.7.9). Catalysed by UTP--glucose-1-phosphate uridylyltransferase: galU (MS0345).
* D-Glucuronate <=> D-Fructuronate (R01482, EC 5.3.1.12). Catalysed by glucuronate isomerase: uxaC.
* D-Mannonate <=> 2-Dehydro-3-deoxy-D-gluconate. D-Mannonate <=> 2-Dehydro-3-deoxy-D-gluconate + H2O (R05606, EC 4.2.1.8). Catalysed by mannonate dehydratase: uxuA (MS0537).
* 3-Dehydro-L-gulonate <=> (4R,5S)-4,5,6-Trihydroxy-2,3-dioxohexanoate. 3-Dehydro-L-gulonate + NAD+ <=> (4R,5S)-4,5,6-Trihydroxy-2,3-dioxohexanoate + NADH + H+ (R02637, EC 1.1.1.130). Catalysed by 3-dehydro-L-gulonate 2-dehydrogenase: MS0054.
* 3-Dehydro-L-gulonate <=> (4R,5S)-4,5,6-Trihydroxy-2,3-dioxohexanoate. 3-Dehydro-L-gulonate + NADP+ <=> (4R,5S)-4,5,6-Trihydroxy-2,3-dioxohexanoate + NADPH + H+ (R02639, EC 1.1.1.130). Catalysed by 3-dehydro-L-gulonate 2-dehydrogenase: MS0054.
* 3-Dehydro-L-gulonate => 3-Dehydro-L-gulonate 6-phosphate. 3-Dehydro-L-gulonate + ATP <=> 3-Dehydro-L-gulonate 6-phosphate + ADP (R07127, EC 2.7.1.53). Catalysed by L-xylulokinase: xylB (MS0048), xylB (MS1609).
* 3-Dehydro-L-gulonate 6-phosphate => L-Xylulose 5-phosphate. 3-Dehydro-L-gulonate 6-phosphate + H+ <=> L-Xylulose 5-phosphate + CO2 (R07125, EC 4.1.1.85). Catalysed by 3-dehydro-L-gulonate-6-phosphate decarboxylase: sgbH (MS0020), sgbH (MS0056).
* L-Xylulose <=> L-Xylulose 5-phosphate. ATP + L-Xylulose <=> ADP + L-Xylulose 5-phosphate (R01901, EC 2.7.1.53). Catalysed by L-xylulokinase: xylB.
* L-Xylulose <=> L-Xylulose 1-phosphate. ATP + L-Xylulose <=> ADP + L-Xylulose 1-phosphate (R01902, EC 2.7.1.5). Catalysed by rhamnulokinase: xylB (MS2329).
* L-Xylulose 1-phosphate <=> Glycerone phosphate + Glycolaldehyde (R01785, EC 4.1.2.19). Catalysed by rhamnulose-1-phosphate aldolase: araD (MS2327).
* D-Xylose <=> D-Xylulose (R01432, EC 5.3.1.5). Catalysed by xylose isomerase: MS0202, xylA (MS2373).
* Pectate => 4-(4-Deoxy-alpha-D-gluc-4-enuronosyl)-D-galacturonate. Pectate <=> 4-(4-Deoxy-alpha-D-gluc-4-enuronosyl)-D-galacturonate + Pectate (R02361, EC 4.2.2.9). Catalysed by pectate disaccharide-lyase: MS1742.
* 4-(4-Deoxy-alpha-D-gluc-4-enuronosyl)-D-galacturonate => 5-Dehydro-4-deoxy-D-glucuronate. 4-(4-Deoxy-alpha-D-gluc-4-enuronosyl)-D-galacturonate <=> 2 5-Dehydro-4-deoxy-D-glucuronate (R04382, EC 4.2.2.6). Catalysed by oligogalacturonide lyase: MS1740.
* Digalacturonate => 4-Deoxy-L-threo-hex-4-enopyranuronate. Digalacturonate <=> 4-Deoxy-L-threo-hex-4-enopyranuronate + D-Galacturonate (R13198, EC 4.2.2.6). Catalysed by oligogalacturonide lyase: MS1740.
* 4-Deoxy-L-threo-hex-4-enopyranuronate <=> 5-Dehydro-4-deoxy-D-glucuronate (R13196, EC 4.2.99.25). Catalysed by unsaturated pyranuronate lyase: MS0567.
* 2-Dehydro-3-deoxy-D-gluconate <=> (4S)-4,6-Dihydroxy-2,5-dioxohexanoate. 2-Dehydro-3-deoxy-D-gluconate + NAD+ <=> (4S)-4,6-Dihydroxy-2,5-dioxohexanoate + NADH + H+ (R01542, EC 1.1.1.127). Catalysed by 2-dehydro-3-deoxy-D-gluconate 5-dehydrogenase: fabG (MS0563).
* D-Ribulose 5-phosphate <=> D-Xylulose 5-phosphate (R01529, EC 5.1.3.1). Catalysed by ribulose-phosphate 3-epimerase: rpe (MS2330).
* L-Arabinose <=> L-Ribulose (R01761, EC 5.3.1.4). Catalysed by L-arabinose isomerase: araA (MS0058).
* L-Ribulose 5-phosphate <=> L-Xylulose 5-phosphate (R03244, EC 5.1.3.22). Catalysed by L-ribulose-5-phosphate 3-epimerase: sgaU (MS0047).
* L-Ribulose 5-phosphate <=> D-Xylulose 5-phosphate (R05850, EC 5.1.3.4). Catalysed by L-ribulose-5-phosphate 4-epimerase: araD (MS0046).

Name of this pathway: Pentose and glucuronate interconversions - Mannheimia succiniciproducens
KEGG pathway msu00040
Class: Metabolism > Carbohydrate metabolism

Modules complete in this genome:
* Galacturonate degradation, bacteria, galacturonate => pyruvate + glyceraldehyde-3P (M00631)
